Subunit: KAT6B
Organism: Homo sapiens

Predicted complexes listed under this subunit:
1. KAT6B, FUBP1 [hu.MAP3]
2. KAT6B, KHSRP, FUBP1 [hu.MAP3]
3. KAT6B, KHSRP, FUBP1, FUBP3 [hu.MAP3]